# htr4
Organism: Danio rerio

Ligands in cell-cell communication lists:
1. s100a10b: listed by ConnectomeDB2025; inferred from the human pair; PMID 19211900